Organism: Xylanibacillus composti. Proteins placed by automatic annotation (unreviewed entries).

Sub-pathway: spermidine from putrescine
Step 1 of 1: spermidine synthase (EC 2.5.1.16). Genes: speE (XYCOK13_39330, A0A8J4H8M6), speE (XYCOK13_03150, A0A8J4M1G2)
  S-adenosyl 3-(methylsulfanyl)propylamine + putrescine = S-methyl-5'-thioadenosine + spermidine + H(+) [RHEA:12721]

Pathway: spermidine biosynthesis (amine and polyamine biosynthesis) in Xylanibacillus composti.
